One subsystem of EMBL GEMs Nitrospirillum amazonense CBAmc CBAmC, a genome-scale metabolic model of Nitrospirillum amazonense CBAmc CBAmC: 14 reactions and 1 gene.
The model file names no subsystems; reactions are grouped by the subsystem or pathway that their identifiers have in BiGG, VMH, KEGG or MetaCyc, so a group may be only a fragment of its pathway.

- CoA + C10:0-Medium-chain length Polyhydroxyalkanoate. → (R)-Hydroxydecanoyl-CoA + Medium-chain length Polyhydroxyalkanoate growing. in the cytosol. DPHAPC100, no gene assigned.
- (R)-Hydroxydecanoyl-CoA + Medium-chain length Polyhydroxyalkanoate growing. → CoA + C10:0-Medium-chain length Polyhydroxyalkanoate. in the cytosol. PHAPC100, encoded by WP_088873997.1.
- (R)-3-Hydroxydodecanoyl-CoA + Medium-chain length Polyhydroxyalkanoate growing. → CoA + C12:0-Medium-chain length Polyhydroxyalkanoate. in the cytosol. PHAPC120, encoded by WP_088873997.1.
- CoA + C12:0-Medium-chain length Polyhydroxyalkanoate. → (R)-3-Hydroxydodecanoyl-CoA + Medium-chain length Polyhydroxyalkanoate growing. in the cytosol. DPHAPC120, no gene assigned.
- (R)-Hydroxydodecanoyl-5-en-CoA + Medium-chain length Polyhydroxyalkanoate growing. → CoA + C12:1-Medium-chain length Polyhydroxyalkanoate. in the cytosol. PHAPC121, encoded by WP_088873997.1.
- CoA + C12:1-Medium-chain length Polyhydroxyalkanoate. → (R)-Hydroxydodecanoyl-5-en-CoA + Medium-chain length Polyhydroxyalkanoate growing. in the cytosol. DPHAPC121, no gene assigned.
- (R)-3-hydroxytetradecanoyl-coa + Medium-chain length Polyhydroxyalkanoate growing. → CoA + C14:0-Medium-chain length Polyhydroxyalkanoate. in the cytosol. PHAPC140, encoded by WP_088873997.1.
- CoA + C14:0-Medium-chain length Polyhydroxyalkanoate. → (R)-3-hydroxytetradecanoyl-coa + Medium-chain length Polyhydroxyalkanoate growing. in the cytosol. DPHAPC140, no gene assigned.
- (R)-3-hydroxy-cis-myristol-7-eoyl-CoA + Medium-chain length Polyhydroxyalkanoate growing. → CoA + C14:1-Medium-chain length Polyhydroxyalkanoate. in the cytosol. PHAPC141, encoded by WP_088873997.1.
- CoA + C14:1-Medium-chain length Polyhydroxyalkanoate. → (R)-3-hydroxy-cis-myristol-7-eoyl-CoA + Medium-chain length Polyhydroxyalkanoate growing. in the cytosol. DPHAPC141, no gene assigned.
- (R)-Hydroxyhexanoyl-CoA + Medium-chain length Polyhydroxyalkanoate growing. → CoA + C6:0-Medium-chain length Polyhydroxyalkanoate in the cytosol. PHAPC60, encoded by WP_088873997.1.
- CoA + C6:0-Medium-chain length Polyhydroxyalkanoate → (R)-Hydroxyhexanoyl-CoA + Medium-chain length Polyhydroxyalkanoate growing. in the cytosol. DPHAPC60, no gene assigned.
- (R)-Hydroxyoctanoyl-CoA + Medium-chain length Polyhydroxyalkanoate growing. → CoA + C8:0-Medium-chain length Polyhydroxyalkanoate. in the cytosol. PHAPC80, encoded by WP_088873997.1.
- CoA + C8:0-Medium-chain length Polyhydroxyalkanoate. → (R)-Hydroxyoctanoyl-CoA + Medium-chain length Polyhydroxyalkanoate growing. in the cytosol. DPHAPC80, no gene assigned.

Subsystem: PHAs Metabolism